A KEGG organism pathway
Organism: Aeromonas encheleia (Prokaryotes > Bacteria > other Gammaproteobacteria > Aeromonas)
Derived from the reference map by orthology, which does not show that the pathway is active here.

[Reactions]
- di-trans,poly-cis-Undecaprenyl diphosphate => di-trans,poly-cis-Undecaprenyl phosphate. di-trans,poly-cis-Undecaprenyl diphosphate + H2O <=> di-trans,poly-cis-Undecaprenyl phosphate + Orthophosphate (R05627, EC 3.6.1.27). Catalysed by undecaprenyl-diphosphatase: uppP (NCTC12917_00167); undecaprenyl-diphosphatase: NCTC12917_03471.

This pathway is Teichoic acid biosynthesis - Aeromonas encheleia.
KEGG pathway ael00552
Class: Metabolism > Glycan biosynthesis and metabolism
